MapMan bin: protein > synthesis > ribosomal protein > prokaryotic > unknown organellar > 50S subunit > L17
Species: Eucalyptus grandis
Database: MapMan bin assignment (MapMan 3, Phytozome 201)
Identifier: 29.2.1.1.3.2.17
Parent bin: protein > synthesis > ribosomal protein > prokaryotic > unknown organellar > 50S subunit

Genes assigned to this bin (1):
- EUGRSUZ_H04941
